Carbohydrate-active enzymes of one genome, by CAZy family (locus or protein name [GenBank protein]).
Glycoside Hydrolases (GH) in 38 proteins; GlycosylTransferases (GT) in 22 proteins; Polysaccharide Lyases (PL) in 1 proteins; Carbohydrate Esterases (CE) in 4 proteins; Auxiliary Activitys (AA) in 1 proteins; Carbohydrate-Binding Modules (CBM) in 6 proteins

GH1
  QBD03_01330 [WGI19417.1]
  QBD03_09670 [WGI18997.1]
  QBD03_01335 [WGI19418.1]
  QBD03_06685 [WGI18440.1]
  QBD03_08740 [WGI18827.1]
GH2
  QBD03_09745 [WGI19011.1]
  QBD03_08495 (EbgA) [WGI18780.1]
GH13
  QBD03_06810 [WGI18465.1]
  QBD03_10225 [WGI19090.1]
GH25
  QBD03_10205 [WGI19086.1]
  QBD03_08775 [WGI18834.1]
GH28
  QBD03_04365 [WGI19950.1]
  QBD03_04610 [WGI19995.1]
GH32
  QBD03_01290 [WGI19410.1]
  QBD03_10235 [WGI19092.1]
GH35
  QBD03_04525 [WGI19979.1]
GH36
  QBD03_04605 [WGI19994.1]
  QBD03_10245 [WGI19094.1]
GH43+CBM91
  QBD03_04560 [WGI19986.1]
  QBD03_04545 [WGI19983.1]
GH65
  QBD03_09660 (fragment) [WGI18995.1]
GH73
  QBD03_08555 [WGI18792.1]
  QBD03_03155 (fragment) [WGI19722.1]
  QBD03_08905 [WGI18859.1]
  QBD03_03150 (fragment) [WGI19721.1]
GH73+CBM50+CBM50+CBM50+CBM50+CBM50
  QBD03_08185 [WGI18723.1]
GH88
  QBD03_04445 [WGI19965.1]
  QBD03_04520 [WGI19978.1]
  QBD03_00785 [WGI19312.1]
  QBD03_00805 [WGI19316.1]
  QBD03_10185 [WGI19083.1]
  QBD03_04590 [WGI19992.1]
GH91
  QBD03_01300 [WGI19411.1]
GH105
  QBD03_04360 [WGI19949.1]
GH154
  QBD03_00790 [WGI19313.1]
  QBD03_10190 [WGI20201.1]
GH170
  QBD03_00975 [WGI19350.1]
  QBD03_06055 [WGI18321.1]
GT2
  QBD03_08980 [WGI18871.1]
  QBD03_08620 [WGI18805.1]
  QBD03_08580 [WGI18797.1]
  QBD03_08610 [WGI18803.1]
  QBD03_08675 [WGI18815.1]
  QBD03_06950 [WGI18492.1]
GT4
  QBD03_08625 [WGI18806.1]
  QBD03_02690 [WGI19640.1]
  QBD03_08985 [WGI18872.1]
  QBD03_08605 [WGI18802.1]
  QBD03_06845 [WGI18472.1]
GT8+GT8
  QBD03_08370 [WGI18757.1]
  QBD03_00810 [WGI19317.1]
GT26
  QBD03_08975 [WGI18870.1]
GT28
  QBD03_04225 (MurG) [WGI19922.1]
GT51
  QBD03_03555 [WGI19797.1]
  QBD03_02300 [WGI19593.1]
  QBD03_05375 [WGI18193.1]
GT119
  QBD03_06420 [WGI18391.1]
  QBD03_06210 [WGI18351.1]
GT125
  QBD03_08615 [WGI18804.1]
GTnc
  QBD03_09010 [WGI18877.1]
PL12
  QBD03_04475 [WGI19970.1]
CE4
  QBD03_10310 [WGI19106.1]
CE9
  QBD03_09050 (NagA) [WGI18885.1]
  QBD03_03100 (NagA) [WGI19711.1]
CEnc
  QBD03_00715 [WGI19300.1]
AA10
  QBD03_05870 [WGI20171.1]
CBM50
  QBD03_06625 [WGI18430.1]
  QBD03_05920 [WGI18294.1]
  QBD03_06665 [WGI18436.1]

This is Latilactobacillus sakei HUP1.